Fructose and mannose metabolism - Luteipulveratus mongoliensis
KEGG pathway lmoi00051
Organism: Luteipulveratus mongoliensis (Prokaryotes > Bacteria > Actinomycetota > Luteipulveratus)
Genes are placed on KEGG's reference pathway by orthology. The organism may not use every step.
Class: Metabolism > Carbohydrate metabolism

[GDP-Man biosynthesis, Fru-6P => GDP-Man (module M01000, complete in this genome)]
Step 1: D-Fructose 6-phosphate <=> D-Mannose 6-phosphate. D-Mannose 6-phosphate <=> D-Fructose 6-phosphate (R00772, EC 5.3.1.8). Catalysed by mannose-6-phosphate isomerase: VV02_07255; glucose/mannose-6-phosphate isomerase: VV02_10740.
Step 2: D-Mannose 6-phosphate <=> D-Mannose 1-phosphate (R01818, EC 5.4.2.8). Catalysed by phosphomannomutase: VV02_10260, manB (VV02_10730).
Step 3: D-Mannose 1-phosphate => GDP-mannose. GTP + D-Mannose 1-phosphate <=> Diphosphate + GDP-mannose (R00885, EC 2.7.7.13). Catalysed by mannose-1-phosphate guanylyltransferase: VV02_14325; mannose-1-phosphate guanylyltransferase: VV02_10040.

[Further reactions]
- D-Fructose => D-Fructose 6-phosphate. ATP + D-Fructose <=> ADP + D-Fructose 6-phosphate (R00760, EC 2.7.1.4). Catalysed by fructokinase: VV02_20765.
- D-Fructose 6-phosphate => D-Fructose 1,6-bisphosphate. ATP + D-Fructose 6-phosphate <=> ADP + D-Fructose 1,6-bisphosphate (R00756, EC 2.7.1.11). Catalysed by ATP-dependent phosphofructokinase / diphosphate-dependent phosphofructokinase: VV02_03655.
- D-Fructose 1,6-bisphosphate => D-Fructose 6-phosphate. D-Fructose 1,6-bisphosphate + H2O <=> D-Fructose 6-phosphate + Orthophosphate (R00762, EC 3.1.3.11). Catalysed by fructose-1,6-bisphosphatase II: VV02_20760.
- D-Fructose 6-phosphate <=> D-Fructose 1,6-bisphosphate. Diphosphate + D-Fructose 6-phosphate <=> Orthophosphate + D-Fructose 1,6-bisphosphate (R00764, EC 2.7.1.90). Catalysed by ATP-dependent phosphofructokinase / diphosphate-dependent phosphofructokinase: VV02_03655.
- D-Fructose 1,6-bisphosphate <=> D-Glyceraldehyde 3-phosphate. D-Fructose 1,6-bisphosphate <=> Glycerone phosphate + D-Glyceraldehyde 3-phosphate (R01068, EC 4.1.2.13). Catalysed by fructose-bisphosphate aldolase, class II: VV02_02345, VV02_06210.
- D-Glyceraldehyde 3-phosphate <=> Glycerone phosphate (R01015, EC 5.3.1.1). Catalysed by triosephosphate isomerase (TIM): VV02_14560.
- D-Fructose 1-phosphate <=> Glycerone phosphate + D-Glyceraldehyde (R02568, EC 4.1.2.13). Catalysed by fructose-bisphosphate aldolase, class II: VV02_02345, VV02_06210.
- L-Rhamnose <=> L-Rhamnulose (R02437, EC 5.3.1.14). Catalysed by L-rhamnose isomerase / sugar isomerase: VV02_00495.
- L-Rhamnulose => L-Rhamnulose 1-phosphate. ATP + L-Rhamnulose <=> ADP + L-Rhamnulose 1-phosphate (R03014, EC 2.7.1.5). Catalysed by rhamnulokinase: VV02_00535.
- 2,4-Diketo-3-deoxy-L-fuconate => (S)-Lactate. 2,4-Diketo-3-deoxy-L-fuconate + H2O <=> (S)-Lactate + Pyruvate (R10691, EC 3.7.1.26). Catalysed by 2,4-didehydro-3-deoxy-L-rhamnonate hydrolase: VV02_06935.
- D-Sorbitol <=> D-Fructose. D-Sorbitol + NAD+ <=> D-Fructose + NADH + H+ (R00875, EC 1.1.1.14). Catalysed by L-iditol 2-dehydrogenase: VV02_13605.
- D-Allose 6-phosphate <=> D-Allulose 6-phosphate (R09030, EC 5.3.1.6). Catalysed by ribose 5-phosphate isomerase B: VV02_18580.
- L-Fucose => L-Fucono-1,5-lactone. L-Fucose + NAD+ <=> L-Fucono-1,5-lactone + NADH + H+ (R08926, EC 1.1.1.122). Catalysed by D-threo-aldose 1-dehydrogenase: VV02_06950.
- L-Fucono-1,5-lactone => L-Fuconate. L-Fucono-1,5-lactone + H2O <=> L-Fuconate (R10689, EC 3.1.1.120). Catalysed by L-fucono-1,5-lactonase: VV02_06955.
- L-Fuconate => 2-Dehydro-3-deoxy-L-fuconate. L-Fuconate <=> 2-Dehydro-3-deoxy-L-fuconate + H2O (R03688, EC 4.2.1.68). Catalysed by L-fuconate dehydratase: VV02_06930.
- alpha-L-Fucopyranose <=> beta-L-Fucopyranose (R10764, EC 5.1.3.29). Catalysed by L-fucose mutarotase: VV02_07015.
- Mannitol <=> D-Fructose. Mannitol + NAD+ <=> D-Fructose + NADH + H+ (R00868, EC 1.1.1.67). Catalysed by mannitol 2-dehydrogenase: VV02_13600.

[Modules complete in this genome]
- GDP-Man biosynthesis, Fru-6P => GDP-Man (M01000)
